Organism: Penicillium antarcticum. Proteins placed by automatic annotation (unreviewed entries).

Sub-pathway: thiamine diphosphate from thiamine
Step 1 of 1: thiamine diphosphokinase (EC 2.7.6.2). Genes: PENANT_c034G10620 (A0A1V6PU41)
  thiamine + ATP = thiamine diphosphate + AMP + H(+) [RHEA:11576]

Sub-pathway: thiamine phosphate from 4-amino-2-methyl-5-diphosphomethylpyrimidine and 4-methyl-5-(2-phosphoethyl)-thiazole
Step 1 of 1: thiamine phosphate synthase (EC 2.5.1.3); hydroxyethylthiazole kinase (EC 2.7.1.50). Genes: PENANT_c001G03601 (A0A1V6QN94)
  2-[(2R,5Z)-2-carboxy-4-methylthiazol-5(2H)-ylidene]ethyl phosphate + 4-amino-2-methyl-5-(diphosphooxymethyl)pyrimidine + 2 H(+) = thiamine phosphate + CO2 + diphosphate [RHEA:47844]
  4-methyl-5-(2-phosphooxyethyl)-thiazole + 4-amino-2-methyl-5-(diphosphooxymethyl)pyrimidine + H(+) = thiamine phosphate + diphosphate [RHEA:22328]
  2-(2-carboxy-4-methylthiazol-5-yl)ethyl phosphate + 4-amino-2-methyl-5-(diphosphooxymethyl)pyrimidine + 2 H(+) = thiamine phosphate + CO2 + diphosphate [RHEA:47848]
  5-(2-hydroxyethyl)-4-methylthiazole + ATP = 4-methyl-5-(2-phosphooxyethyl)-thiazole + ADP + H(+) [RHEA:24212]

Not placed at a step:
Member. Genes: PENANT_c004G00396 (A0A1V6QG40)
  N(6)-(pyridoxal phosphate)-L-lysyl-[4-amino-5-hydroxymethyl-2-methylpyrimidine phosphate synthase] + L-histidyl-[4-amino-5-hydroxymethyl-2-methylpyrimidine phosphate synthase] + 2 Fe(3+) + 4 H2O = L-lysyl-[4-amino-5-hydroxymethyl-2-methylpyrimidine phosphate synthase] + (2S)-2-amino-5-hydroxy-4-oxopentanoyl-[4-amino-5-hydroxymethyl-2-methylpyrimidine phosphate synthase] + 4-amino-2-methyl-5-(phosphooxymethyl)pyrimidine + 3-oxopropanoate + 2 Fe(2+) + 2 H(+) [RHEA:65756]

Pathway: thiamine diphosphate biosynthesis (cofactor biosynthesis) in Penicillium antarcticum.
